Galactose metabolism in Fusarium tricinctum

Class: Carbohydrate metabolism. Proteins placed by automatic annotation (unreviewed entries).

Member: galactokinase (EC 2.7.1.6). Genes: BKA59DRAFT_513485 (A0A8K0RR39)
  alpha-D-galactose + ATP = alpha-D-galactose 1-phosphate + ADP + H(+) [RHEA:13553]
Member: UDP-glucose--hexose-1-phosphate uridylyltransferase (EC 2.7.7.12). Genes: BKA59DRAFT_43961 (A0A8K0S8E8)
  alpha-D-galactose 1-phosphate + UDP-alpha-D-glucose = alpha-D-glucose 1-phosphate + UDP-alpha-D-galactose [RHEA:13989]
Member: UDP-glucose 4-epimerase (EC 5.1.3.2). Genes: BKA59DRAFT_43606 (A0A8K0S937)
  UDP-alpha-D-glucose = UDP-alpha-D-galactose [RHEA:22168]
